Adenosylcobalamin biosynthesis in Actinoplanes friuliensis DSM 7358

Class: Cofactor biosynthesis. Proteins placed by automatic annotation (unreviewed entries).

Sub-pathway: cob(II)yrinate a,c-diamide from precorrin-2 (aerobic route)
Step 9 of 10: hydrogenobyrinic acid a,c-diamide synthase (glutamine-hydrolyzing) (EC 6.3.5.9). Genes: cobB (AFR_26915, U5W3F3)
  hydrogenobyrinate + 2 L-glutamine + 2 ATP + 2 H2O = hydrogenobyrinate a,c-diamide + 2 L-glutamate + 2 ADP + 2 phosphate + 2 H(+) [RHEA:12544]

Sub-pathway: adenosylcobalamin from cob(II)yrinate a,c-diamide
Step 2 of 7: corrinoid adenosyltransferase (EC 2.5.1.17). Genes: AFR_37315 (U5W9L8)
  2 cob(II)alamin + reduced [electron-transfer flavoprotein] + 2 ATP = 2 adenosylcob(III)alamin + 2 triphosphate + oxidized [electron-transfer flavoprotein] + 3 H(+) [RHEA:28671]
  2 cob(II)yrinate a,c diamide + reduced [electron-transfer flavoprotein] + 2 ATP = 2 adenosylcob(III)yrinate a,c-diamide + 2 triphosphate + oxidized [electron-transfer flavoprotein] + 3 H(+) [RHEA:11528]
Step 5 of 7: adenosylcobinamide-phosphate guanylyltransferase (EC 2.7.7.62); adenosylcobinamide kinase (EC 2.7.1.156). Genes: AFR_09285 (U5VWY1)
  adenosylcob(III)inamide phosphate + GTP + H(+) = adenosylcob(III)inamide-GDP + diphosphate [RHEA:22712]
  adenosylcob(III)inamide + ATP = adenosylcob(III)inamide phosphate + ADP + H(+) [RHEA:15769]
  adenosylcob(III)inamide + GTP = adenosylcob(III)inamide phosphate + GDP + H(+) [RHEA:15765]
Step 7 of 7: adenosylcobinamide-GDP ribazoletransferase (EC 2.7.8.26). Genes: cobS (AFR_09280, U5VWR0)
  alpha-ribazole + adenosylcob(III)inamide-GDP = adenosylcob(III)alamin + GMP + H(+) [RHEA:16049]
  alpha-ribazole 5'-phosphate + adenosylcob(III)inamide-GDP = adenosylcob(III)alamin 5'-phosphate + GMP + H(+) [RHEA:23560]

Not placed at a step:
Other members. Genes: cobQ (AFR_07290, U5VSF7), cobD (AFR_07285, U5VVS5), AFR_34000 (U5W7B5), AFR_34005 (U5W7H3), AFR_33995 (U5W7T7), AFR_33985 (U5WAR7), AFR_33990 (U5WAV5)
